Organism: Petunia axillaris
Source: MapMan bin assignment (PLAZA 5.0)

Genes assigned to this bin (2):
- Peaxi162Scf00028g00119
- Peaxi162Scf00140g00065

MapMan bin: Multi-process regulation > phosphatidylinositol and inositol phosphate system > biosynthesis > inositol phosphate kinase activities > inositol pentakisphosphate kinase (IPK1)
Identifier: 27.5.1.5.1
Parent bin: Multi-process regulation > phosphatidylinositol and inositol phosphate system > biosynthesis > inositol phosphate kinase activities
